Organism: Calamus simplicifolius
Source: MapMan bin assignment (PLAZA 5.0)

Genes assigned to this bin (1):
- CALSI_Maker00037057

MapMan bin: Protein homeostasis > proteolysis > cysteine-type peptidase activities > C2-class calcium-activated protease (Phytocalpain)
Identifier: 19.4.1.2
Parent bin: Protein homeostasis > proteolysis > cysteine-type peptidase activities
